Phosphate and sulfur in Bordetella holmesii ATCC 51541
Subsystem of EMBL GEMs Bordetella holmesii ATCC 51541, a genome-scale metabolic model of Bordetella holmesii ATCC 51541. It holds 7 reactions and 1 gene.
The model file names no subsystems; reactions are grouped by the subsystem or pathway that their identifiers have in BiGG, VMH, KEGG or MetaCyc, so a group may be only a fragment of its pathway.

- O2 + Ethanesulfonate + Flavin mononucleotide reduced -> Acetaldehyde + FMN + H+ + H2O + Sulfite in the cytosol. FMN dependent monooxygenase  ethanesulfonate, encoded by LK440_RS00975.
- Methanesulfonate + O2 + Flavin mononucleotide reduced -> Formaldehyde + FMN + H+ + H2O + Sulfite in the cytosol. FmnRD dependent monooxygenase  methanesulfonate, encoded by LK440_RS00975.
- O2 + Butanesulfonate + Flavin mononucleotide reduced -> Butanal + FMN + H+ + H2O + Sulfite in the cytosol. FMN dependent monooxygenase  butanesulfonate, encoded by LK440_RS00975.
- O2 + Flavin mononucleotide reduced + Hexanesulfonate -> FMN + H+ + H2O + Sulfite + Hexanal in the cytosol. FMN dependent monooxygenase  hexanesulfonate, encoded by LK440_RS00975.
- O2 + Taurine + Flavin mononucleotide reduced -> FMN + H+ + H2O + Sulfite + Aminoacetaldehyde in the cytosol. FMN dependent monooxygenase  taurine, encoded by LK440_RS00975.
- O2 + Flavin mononucleotide reduced + Sulfoacetate -> FMN + Glyoxylate + H+ + H2O + Sulfite in the cytosol. FMN dependent monooxygenase  sulfoacetate, encoded by LK440_RS00975.
- O2 + Flavin mononucleotide reduced + Isethionate -> FMN + Glycolaldehyde + H+ + H2O + Sulfite in the cytosol. FMN dependent monooxygenase  isethionate, encoded by LK440_RS00975.